# Protein homeostasis > ubiquitin-proteasome system > ubiquitin-fold protein conjugation > HUB conjugation

Organism: Vanilla planifolia
Source: MapMan bin assignment (PLAZA 5.0)

Protein homeostasis > ubiquitin-proteasome system > ubiquitin-fold protein conjugation > HUB conjugation > ubiquitin-fold protein (HUB) (2):
HPP92_005153 HPP92_028504

Identifier: 19.2.2.4
Parent bin: Protein homeostasis > ubiquitin-proteasome system > ubiquitin-fold protein conjugation
Child terms with annotated genes: Protein homeostasis > ubiquitin-proteasome system > ubiquitin-fold protein conjugation > HUB conjugation > ubiquitin-fold protein (HUB) (2)
